Triacylglycerol degradation in Lipotes vexillifer

Class: Glycerolipid metabolism. Proteins placed by automatic annotation (unreviewed entries).

Member: triacylglycerol lipase (EC 3.1.1.3); hormone-sensitive lipase (EC 3.1.1.79). Genes: LIPE (A0A340XB10)
  a triacylglycerol + H2O = a diacylglycerol + a fatty acid + H(+) [RHEA:12044]
  1-(9Z-octadecenoyl)-glycerol + H2O = glycerol + (9Z)-octadecenoate + H(+) [RHEA:38487]
  1,2,3-tri-(9Z-octadecenoyl)-glycerol + H2O = di-(9Z)-octadecenoylglycerol + (9Z)-octadecenoate + H(+) [RHEA:38575]
  2-(9Z-octadecenoyl)-glycerol + H2O = glycerol + (9Z)-octadecenoate + H(+) [RHEA:38491]
  1,2-di-(9Z-octadecenoyl)-glycerol + (9Z)-octadecenoate + H(+) = 1,2,3-tri-(9Z-octadecenoyl)-glycerol + H2O [RHEA:38379]
  2-(5Z,8Z,11Z,14Z-eicosatetraenoyl)-glycerol + H2O = glycerol + (5Z,8Z,11Z,14Z)-eicosatetraenoate + H(+) [RHEA:26132]
  a monoacylglycerol + H2O = glycerol + a fatty acid + H(+) [RHEA:15245]
  1,3-di-(9Z-octadecenoyl)-glycerol + H2O = 1-(9Z-octadecenoyl)-glycerol + (9Z)-octadecenoate + H(+) [RHEA:39939]
  1-O-hexadecyl-2-acetyl-sn-glycerol + H2O = 1-O-hexadecyl-sn-glycerol + acetate + H(+) [RHEA:38563]
  cholesteryl (9Z-octadecenoate) + H2O = cholesterol + (9Z)-octadecenoate + H(+) [RHEA:33875]
  1,2-di-(9Z-octadecenoyl)-sn-glycerol + H2O = (9Z-octadecenoyl)-glycerol + (9Z)-octadecenoate + H(+) [RHEA:39935]
  2,3-di-(9Z)-octadecenoyl-sn-glycerol + H2O = 2-(9Z-octadecenoyl)-glycerol + (9Z)-octadecenoate + H(+) [RHEA:38383]
  1,2-di-(9Z-octadecenoyl)-glycerol + H2O = 2-(9Z-octadecenoyl)-glycerol + (9Z)-octadecenoate + H(+) [RHEA:38659]
  all-trans-retinyl hexadecanoate + H2O = all-trans-retinol + hexadecanoate + H(+) [RHEA:13933]
  1,2-di-(9Z-octadecenoyl)-glycerol + H2O = (9Z-octadecenoyl)-glycerol + (9Z)-octadecenoate + H(+) [RHEA:38455]
  a diacylglycerol + H2O = a monoacylglycerol + a fatty acid + H(+) [RHEA:32731]
